One subsystem of EMBL GEMs Aeromonas simiae CIP 107798, a genome-scale metabolic model of Aeromonas simiae CIP 107798: 47 reactions and 33 genes.
The model file names no subsystems; reactions are grouped by the subsystem or pathway that their identifiers have in BiGG, VMH, KEGG or MetaCyc, so a group may be only a fragment of its pathway.

reaction | equation | compartment | EC | gene rule | PMID
KDO(2)-lipid IV A transport via ABC system (periplasm to extracellular) | ATP [cytosol] + H2O [cytosol] + KDO(2)-lipid IV(A) [periplasm] -> ADP [cytosol] + H+ [cytosol] + Phosphate [cytosol] + KDO(2)-lipid IV(A) [extracellular space] | several | - | WP_042045428.1 and WP_042045429.1 and WP_042045430.1 and WP_042046151.1 and WP_042046152.1 | -
3-deoxy -D-manno-octulosonic -acid 8-phosphate synthase | D-Arabinose 5-phosphate + H2O + Phosphoenolpyruvate -> 3-Deoxy-D-manno-octulosonate 8-phosphate + Phosphate | cytosol | 2.5.1.55 | WP_042047865.1 | -
3-deoxy-manno-octulosonate-8-phosphatase | H2O + 3-Deoxy-D-manno-octulosonate 8-phosphate -> 3-Deoxy-D-manno-2-octulosonate + Phosphate | cytosol | 3.1.3.45 | WP_042045426.1 | -
3-deoxy-manno-octulosonate cytidylyltransferase | CTP + 3-Deoxy-D-manno-2-octulosonate -> CMP-3-deoxy-D-manno-octulosonate + Diphosphate | cytosol | 2.7.7.38 | WP_042045256.1 | -
3-deoxy-D-manno-octulosonic acid transferase | CMP-3-deoxy-D-manno-octulosonate + 2,3,2'3'-Tetrakis(beta-hydroxymyristoyl)-D-glucosaminyl-1,6-beta-D-glucosamine 1,4'-bisphosphate -> CMP + H+ + KDO-lipid IV(A) | cytosol | 2.4.99.12 | WP_042045308.1 | -
3-deoxy-D-manno-octulosonic acid transferase | CMP-3-deoxy-D-manno-octulosonate + KDO-lipid IV(A) -> CMP + H+ + KDO(2)-lipid IV(A) | cytosol | 2.4.99.13 | WP_042045308.1 | -
Endotoxin Synthesis (lauroyl transferase) | Dodecanoyl-ACP (n-C12:0ACP) + KDO(2)-lipid IV(A) -> Acyl carrier protein + KDO(2)-lipid IV(A) with laurate | cytosol | 2.3.1.241 | WP_084214710.1 | -
UDP-N-acetylglucosamine acyltransferase | (R)-3-Hydroxytetradecanoyl-[acyl-carrier protein] + UDP-N-acetyl-D-glucosamine <-> Acyl carrier protein + UDP-3-O-(3-hydroxytetradecanoyl)-N-acetylglucosamine | cytosol | 2.3.1.129 | WP_084214820.1 or (WP_005352645.1 and WP_084214820.1) | -
UDP-3-O-acetylglucosamine deacetylase | H2O + UDP-3-O-(3-hydroxytetradecanoyl)-N-acetylglucosamine -> Acetate + UDP-3-O-(3-hydroxytetradecanoyl)-D-glucosamine | cytosol | 3.5.1.108 | WP_042045470.1 | -
UDP-3-O-(3-hydroxymyristoyl)glucosamine acyltransferase | (R)-3-Hydroxytetradecanoyl-[acyl-carrier protein] + UDP-3-O-(3-hydroxytetradecanoyl)-D-glucosamine -> Acyl carrier protein + H+ + UDP-2,3-bis(3-hydroxytetradecanoyl)glucosamine | cytosol | 2.3.1.191 | WP_042048121.1 | -
Lipid A disaccaride synthase | 2,3-Bis(3-hydroxytetradecanoyl)-beta-D-glucosaminyl 1-phosphate + UDP-2,3-bis(3-hydroxytetradecanoyl)glucosamine -> H+ + Lipid A Disaccharide + UDP | cytosol | 2.4.1.182 | WP_042048123.1 | -
Tetraacyldisaccharide 4'kinase | ATP + Lipid A Disaccharide -> ADP + H+ + 2,3,2'3'-Tetrakis(beta-hydroxymyristoyl)-D-glucosaminyl-1,6-beta-D-glucosamine 1,4'-bisphosphate | cytosol | 2.7.1.130 | WP_042045258.1 | -
UDP-sugar hydrolase | H2O + UDP-2,3-bis(3-hydroxytetradecanoyl)glucosamine -> 2 H+ + 2,3-Bis(3-hydroxytetradecanoyl)-beta-D-glucosaminyl 1-phosphate + UMP | cytosol | 3.6.1.54 | WP_042046468.1 or WP_042047413.1 | -
Endotoxin Synthesis (myristoyl transferase) | KDO(2)-lipid IV(A) with laurate + Myristoyl-ACP (n-C14:0ACP) -> Acyl carrier protein + KDO(2)-lipid (A) | cytosol | 2.3.1.243 | WP_042048271.1 | -
Heptosyltransferase I (LPS core synthesis) | ADP-L-glycero-D-manno-heptose + KDO(2)-lipid (A) -> ADP + H+ + Heptosyl-kdo2-lipidA | cytosol | 2.4 | - | -
Heptosyltransferase II (LPS core synthesis) | ADP-L-glycero-D-manno-heptose + Heptosyl-kdo2-lipidA -> ADP + H+ + Heptosyl-heptosyl-kdo2-lipidA | cytosol | 2 | WP_042045309.1 or WP_084214785.1 | -
LPS heptose kinase I (LPS core synthesis) | ATP + Heptosyl-heptosyl-kdo2-lipidA -> ADP + H+ + Phospho-heptosyl-heptosyl-kdo2-lipidA | cytosol | - | - | -
Heptosyltransferase III (LPS core synthesis) | ADP-L-glycero-D-manno-heptose + Phospho-heptosyl-heptosyl-kdo2-lipidA -> ADP + H+ + Heptosyl-phospho-heptosyl-heptosyl-kdo2-lipidA | cytosol | - | - | -
LPS heptose kinase II (LPS core synthesis) | ATP + Heptosyl-phospho-heptosyl-heptosyl-kdo2-lipidA -> ADP + H+ + Phospho-heptosyl-phospho-heptosyl-heptosyl-kdo2-lipidA | cytosol | - | - | -
3-deoxy-D-manno-octulosonic acid transferase III (LPS core biosynthesis) | CMP-3-deoxy-D-manno-octulosonate + Phospho-heptosyl-phospho-heptosyl-heptosyl-kdo2-lipidA -> CMP + H+ + Kdo-phospho-heptosyl-phospho-heptosyl-heptosyl-kdo2-lipidA | cytosol | - | - | -
Rhamnosyltransferase I (LPS core biosynthesis) | DTDP-L-rhamnose + Kdo-phospho-heptosyl-phospho-heptosyl-heptosyl-kdo2-lipidA -> DTDP + H+ + Inner core oligosaccharide lipid A (E coli) | cytosol | - | - | -
Glucosyltransferase I (LPS core synthesis) | Inner core oligosaccharide lipid A (E coli) + UDPglucose -> Glucosyl-inner core oligosaccharide lipid A + H+ + UDP | cytosol | - | - | -
Galactosyltransferase I (LPS core synthesis) | Glucosyl-inner core oligosaccharide lipid A + UDPglucose -> Galactosyl-glucosyl-inner core oligosaccharide lipid A + H+ + UDP | cytosol | - | - | -
Glucosyltransferase II (LPS core synthesis) | Galactosyl-glucosyl-inner core oligosaccharide lipid A + UDPglucose -> Glucosyl-galactosyl-glucosyl-inner core oligosaccharide lipid A + H+ + UDP | cytosol | - | - | -
Glucosyltransferase III (LPS core synthesis) | Glucosyl-galactosyl-glucosyl-inner core oligosaccharide lipid A + UDPglucose -> Glucosyl-glucosyl-galactosyl-glucosyl-inner core oligosaccharide lipid A + H+ + UDP | cytosol | - | WP_084214698.1 | -
Heptosyltransferase IV (LPS core synthesis) | ADP-L-glycero-D-manno-heptose + Glucosyl-glucosyl-galactosyl-glucosyl-inner core oligosaccharide lipid A -> ADP + Core oligosaccharide lipid A + H+ | cytosol | 2.4.1.56 | - | -
Core oligosaccharide lipid A transport via ABC system (periplasm) | ATP [cytosol] + Core oligosaccharide lipid A [cytosol] + H2O [cytosol] -> ADP [cytosol] + H+ [cytosol] + Phosphate [cytosol] + Core oligosaccharide lipid A [periplasm] | several | - | WP_042045259.1 | -
4-amino-4-deoxy-L-arabinotransferase (LPS lipid A modification, periplasmic face of membrane)) | Core oligosaccharide lipid A + Undecaprenyl phosphate-4-amino-4-deoxy-L-arabinose -> 4-Amino-4-deoxy-L-arabinose modified core oligosaccharide lipid A + Undecaprenyl phosphate | periplasm | - | WP_042046927.1 | -
Arabinose modified core oligosaccharide lipid A transport via ABC system (periplasm to extracellular) | ATP [cytosol] + H2O [cytosol] + 4-Amino-4-deoxy-L-arabinose modified core oligosaccharide lipid A [periplasm] -> ADP [cytosol] + H+ [cytosol] + Phosphate [cytosol] + 4-Amino-4-deoxy-L-arabinose modified core oligosaccharide lipid A [extracellular space] | several | - | WP_042045428.1 and WP_042045429.1 and WP_042045430.1 and WP_042046151.1 and WP_042046152.1 | -
Undecaprenyl phosphate transport (cytoplasm to periplasm) | Undecaprenyl phosphate [periplasm] -> Undecaprenyl phosphate [cytosol] | several | - | - | -
Lipid A transport via ABC system (periplasm) | ATP [cytosol] + H2O [cytosol] + KDO(2)-lipid (A) [cytosol] -> ADP [cytosol] + H+ [cytosol] + Phosphate [cytosol] + KDO(2)-lipid (A) [periplasm] | several | - | WP_042045179.1 or WP_042045259.1 | -
Lipid A transport via ABC system (periplasm to extracellular) | ATP [cytosol] + H2O [cytosol] + KDO(2)-lipid (A) [periplasm] -> ADP [cytosol] + H+ [cytosol] + Phosphate [cytosol] + KDO(2)-lipid (A) [extracellular space] | several | - | WP_042045428.1 and WP_042045429.1 and WP_042045430.1 and WP_042046151.1 and WP_042046152.1 | -
Phosphoethanolamine transferase (c-C16:1) | KDO(2)-lipid (A) + Phosphatidylethanolamine (dihexadec-9enoyl, n-C16:1) -> 1,2-Diacyl-sn-glycerol (dihexadec-9-enoyl, n-C16:1) + Phosphoethanolamine KDO(2)-lipid (A) | periplasm | - | WP_042047504.1 | -
Phosphoethanolamine lipid A transport via ABC system (periplasm to extracellular) | ATP [cytosol] + H2O [cytosol] + Phosphoethanolamine KDO(2)-lipid (A) [periplasm] -> ADP [cytosol] + H+ [cytosol] + Phosphate [cytosol] + Phosphoethanolamine KDO(2)-lipid (A) [extracellular space] | several | - | WP_042045428.1 and WP_042045429.1 and WP_042045430.1 and WP_042046151.1 and WP_042046152.1 | -
Phosphoethanolamine transferase (c-C16:1) | KDO(2)-lipid (A) + Phosphatidylethanolamine (dioctadec-11-enoyl, n-C18:1) -> 1,2-Diacyl-sn-glycerol (dioctadec-11-enoyl, n-C18:1) + Phosphoethanolamine KDO(2)-lipid (A) | periplasm | - | WP_042047504.1 | -
Endotoxin Synthesis (palmitoleoyl ACP) | Cis-hexadec-9-enoyl-[acyl-carrier protein] (n-C16:1) + KDO(2)-lipid IV(A) -> Acyl carrier protein + KDO(2)-lipid IV(A) with palmitoleoyl | cytosol | - | - | -
Endotoxin Synthesis (myristoyl transferase) | KDO(2)-lipid IV(A) with palmitoleoyl + Myristoyl-ACP (n-C14:0ACP) -> Acyl carrier protein + Cold adapted KDO(2)-lipid (A) | cytosol | - | WP_042048271.1 | -
Lipid (cold) A transport via ABC system (periplasm) | ATP [cytosol] + H2O [cytosol] + Cold adapted KDO(2)-lipid (A) [cytosol] -> ADP [cytosol] + H+ [cytosol] + Phosphate [cytosol] + Cold adapted KDO(2)-lipid (A) [periplasm] | several | - | WP_042045259.1 | -
Cold lipid A transport via ABC system (periplasm to extracellular) | ATP [cytosol] + H2O [cytosol] + Cold adapted KDO(2)-lipid (A) [periplasm] -> ADP [cytosol] + H+ [cytosol] + Phosphate [cytosol] + Cold adapted KDO(2)-lipid (A) [extracellular space] | several | - | WP_042045428.1 and WP_042045429.1 and WP_042045430.1 and WP_042046151.1 and WP_042046152.1 | -
Sedoheptulose 7-phosphate isomerase | Sedoheptulose 7-phosphate -> D-Glycero-D-manno-heptose 7-phosphate | cytosol | 5.3.1.28 | WP_042044739.1 or WP_042045448.1 | -
D-glycero-D-manno-heptose 7-phosphate kinase | ATP + D-Glycero-D-manno-heptose 7-phosphate -> ADP + D-Glycero-D-manno-heptose 1,7-bisphosphate + H+ | cytosol | - | WP_042045547.1 or WP_042047419.1 | -
D-glycero-D-manno-heptose 1,7-bisphosphate phosphatase | D-Glycero-D-manno-heptose 1,7-bisphosphate + H2O -> D-Glycero-D-manno-heptose 1-phosphate + Phosphate | cytosol | - | WP_042048500.1 | -
D-glycero-D-manno-hepose 1-phosphate adenyltransferase | ATP + D-Glycero-D-manno-heptose 1-phosphate + H+ -> ADP-D-glycero-D-manno-heptose + Diphosphate | cytosol | 2.7.7.70 | WP_042045547.1 or WP_042047419.1 | -
ADP-D-glycero-D-manno-heptose epimerase | ADP-D-glycero-D-manno-heptose -> ADP-L-glycero-D-manno-heptose | cytosol | 5.1.3.20 | WP_042048043.1 | -
UDP-glucuronate C-4'' decarboxylase | NAD+ + UDP-D-glucuronate -> CO2 + NADH + UDP-4-keto-pyranose | cytosol | 1.1.1.305 | - | -
UDP-4''-ketopentose:UDP-4-amino-4-deoxy-L-arabinose aminotransferase | L-Glutamate + UDP-4-keto-pyranose <-> 2-Oxoglutarate + Uridine 5''-diphospho-{beta}-4-deoxy-4-amino-L-arabinose | cytosol | 2.6.1.87 | WP_042044764.1 | -
Transport (cytoplasm to periplasm) | Undecaprenyl phosphate-4-amino-4-deoxy-L-arabinose [cytosol] -> Undecaprenyl phosphate-4-amino-4-deoxy-L-arabinose [periplasm] | several | - | - | -

Genes: WP_042045428.1, WP_042045429.1, WP_042045430.1, WP_042046151.1, WP_042046152.1, WP_042048043.1, WP_042045259.1, WP_084214710.1, WP_042048271.1, WP_084214698.1, WP_042045547.1, WP_042047419.1, WP_042048500.1, WP_042045309.1, WP_084214785.1, WP_042045256.1, WP_042045426.1, WP_042047865.1, WP_042046927.1, WP_042045179.1, WP_042048123.1, WP_042045308.1, WP_042047504.1, WP_042044739.1, WP_042045448.1, WP_042045258.1, WP_042048121.1, WP_084214820.1, WP_005352645.1, WP_042044764.1, WP_042045470.1, WP_042046468.1, WP_042047413.1

Subsystem: Lipopolysaccharide Biosynthesis / Recycling